# RNA polymerase - Spiroplasma tabanidicola
KEGG pathway stab03020
Organism: Spiroplasma tabanidicola (Prokaryotes > Bacteria > Mycoplasmatota > Spiroplasma)
Projected from a reference pathway through KEGG orthologs, so not all of it need apply to this organism.
Only part of this genome's gene assignments is listed here.
Class: Genetic Information Processing > Transcription

[Genes]
rpoA (STABA_v1c09990): DNA-directed RNA polymerase subunit alpha [K03040; EC 2.7.7.6]
rpoB (STABA_v1c01260): DNA-directed RNA polymerase subunit beta [K03043; EC 2.7.7.6]
rpoC (STABA_v1c01270): DNA-directed RNA polymerase subunit beta' [K03046; EC 2.7.7.6]
rpoE (STABA_v1c10870): DNA-directed RNA polymerase subunit delta [K03048]
